Organism: Puniceicoccus vermicola. Proteins placed by automatic annotation (unreviewed entries).

Sub-pathway: thiamine phosphate from 4-amino-2-methyl-5-diphosphomethylpyrimidine and 4-methyl-5-(2-phosphoethyl)-thiazole
Step 1 of 1: thiamine phosphate synthase (EC 2.5.1.3). Genes: thiE (H5P30_17135, A0A7X1B0U2)
  2-(2-carboxy-4-methylthiazol-5-yl)ethyl phosphate + 4-amino-2-methyl-5-(diphosphooxymethyl)pyrimidine + 2 H(+) = thiamine phosphate + CO2 + diphosphate [RHEA:47848]
  4-methyl-5-(2-phosphooxyethyl)-thiazole + 4-amino-2-methyl-5-(diphosphooxymethyl)pyrimidine + H(+) = thiamine phosphate + diphosphate [RHEA:22328]
  2-[(2R,5Z)-2-carboxy-4-methylthiazol-5(2H)-ylidene]ethyl phosphate + 4-amino-2-methyl-5-(diphosphooxymethyl)pyrimidine + 2 H(+) = thiamine phosphate + CO2 + diphosphate [RHEA:47844]

Sub-pathway: thiamine diphosphate from thiamine phosphate
Step 1 of 1: thiamine-phosphate kinase (EC 2.7.4.16). Genes: thiL (H5P30_19940, A0A7X1B1T6)
  thiamine phosphate + ATP = thiamine diphosphate + ADP [RHEA:15913]

Not placed at a step:
Member: phosphomethylpyrimidine synthase (EC 4.1.99.17). Genes: thiC (H5P30_17150, A0A7X1B0W3)
  5-amino-1-(5-phospho-beta-D-ribosyl)imidazole + S-adenosyl-L-methionine = 4-amino-2-methyl-5-(phosphooxymethyl)pyrimidine + CO + 5'-deoxyadenosine + formate + L-methionine + 3 H(+) [RHEA:24840]
Member: thiazole synthase (EC 2.8.1.10). Genes: thiG (H5P30_17130, A0A7X1B2T3)
  [ThiS sulfur-carrier protein]-C-terminal-Gly-aminoethanethioate + 2-iminoacetate + 1-deoxy-D-xylulose 5-phosphate = [ThiS sulfur-carrier protein]-C-terminal Gly-Gly + 2-[(2R,5Z)-2-carboxy-4-methylthiazol-5(2H)-ylidene]ethyl phosphate + 2 H2O + H(+) [RHEA:26297]

Pathway: thiamine diphosphate biosynthesis (cofactor biosynthesis) in Puniceicoccus vermicola.
